MapMan bin: RNA processing > RNA modification > tRNA methylation > TRM6-TRM61 tRNA adenosine-methyltransferase complex > component TRM61
Species: Arabidopsis thaliana
Database: MapMan bin assignment (PLAZA 5.0)
Identifier: 16.5.7.1.1
Parent bin: RNA processing > RNA modification > tRNA methylation > TRM6-TRM61 tRNA adenosine-methyltransferase complex

Genes assigned to this bin (1):
- AT5G14600 (S-adenosyl-L-methionine-dependent methyltransferases superfamily protein)
